Hydrogen sulfide biosynthesis in Enterobacter genomosp. O

Class: Sulfur metabolism. Proteins placed by automatic annotation (unreviewed entries).

Sub-pathway: sulfite from sulfate
Step 1 of 3: sulfate adenylyltransferase (EC 2.7.7.4). Genes: cysN (AWI28_00765, A0A0X4EM31), cysD (AWI28_00760, A0A0X4EMB0)
  sulfate + ATP + H(+) = adenosine 5'-phosphosulfate + diphosphate [RHEA:18133]
Step 2 of 3: adenylyl-sulfate kinase (EC 2.7.1.25). Genes: cysC (AWI28_00770, A0A0X4EM61)
  adenosine 5'-phosphosulfate + ATP = 3'-phosphoadenylyl sulfate + ADP + H(+) [RHEA:24152]
Step 3 of 3: phosphoadenylyl-sulfate reductase (thioredoxin) (EC 1.8.4.8). Genes: cysH (AWI28_00745, A0A0X4EM48)
  [thioredoxin]-disulfide + sulfite + adenosine 3',5'-bisphosphate + 2 H(+) = [thioredoxin]-dithiol + 3'-phosphoadenylyl sulfate [RHEA:11724]

Sub-pathway: hydrogen sulfide from sulfite (NADPH route)
Step 1 of 1: assimilatory sulfite reductase (NADPH) (EC 1.8.1.2). Genes: cysJ (AWI28_00735, A0A0X4EM37), cysI (AWI28_00740, A0A0X4EM57)
  hydrogen sulfide + 3 NADP(+) + 3 H2O = sulfite + 3 NADPH + 4 H(+) [RHEA:13801]
